A KEGG organism pathway
Organism: Arcobacter defluvii (Prokaryotes > Bacteria > Campylobacterota > Arcobacter)
Derived from the reference map by orthology, which does not show that the pathway is active here.

[Reactions]
* Crotonoyl-CoA => (S)-3-Hydroxybutanoyl-CoA. (S)-3-Hydroxybutanoyl-CoA <=> Crotonoyl-CoA + H2O (R03026, EC 4.2.1.17). Catalysed by 3-hydroxyacyl-CoA dehydrogenase / enoyl-CoA hydratase / 3-hydroxybutyryl-CoA epimerase: fadJ (ADFLV_1960).
* (S)-3-Hydroxybutanoyl-CoA <=> Acetoacetyl-CoA. (S)-3-Hydroxybutanoyl-CoA + NAD+ <=> Acetoacetyl-CoA + NADH + H+ (R01975, EC 1.1.1.35). Catalysed by 3-hydroxyacyl-CoA dehydrogenase / enoyl-CoA hydratase / 3-hydroxybutyryl-CoA epimerase: fadJ.
* Acetoacetyl-CoA => Acetyl-CoA. 2 Acetyl-CoA <=> CoA + Acetoacetyl-CoA (R00238, EC 2.3.1.16, 2.3.1.9). Catalysed by acetyl-CoA C-acetyltransferase: fadI (ADFLV_1959).
* Enzyme N6-(dihydrolipoyl)lysine => Enzyme N6-(lipoyl)lysine. Enzyme N6-(dihydrolipoyl)lysine + NAD+ <=> Enzyme N6-(lipoyl)lysine + NADH + H+ (R07618, EC 1.8.1.4). Catalysed by dihydrolipoyl dehydrogenase: lpdA (ADFLV_1737).

Name of this pathway: Lysine degradation - Arcobacter defluvii
KEGG pathway adz00310
Class: Metabolism > Amino acid metabolism
